Organism: Trochodendron aralioides
Source: MapMan bin assignment (PLAZA 5.0)

Catalytic component CNX6 (2):
TAR383G0318, TAR383G0810

Sulfur carrier component CNX7 (2):
TAR376G0455, TAR628G0577

MapMan bin: Coenzyme metabolism > molybdenum cofactor biosynthesis > molybdopterin biosynthesis > molybdopterin synthase complex
Identifier: 7.1.2.2
Parent bin: Coenzyme metabolism > molybdenum cofactor biosynthesis > molybdopterin biosynthesis
Child terms with annotated genes: Coenzyme metabolism > molybdenum cofactor biosynthesis > molybdopterin biosynthesis > molybdopterin synthase complex > catalytic component CNX6 (2); Coenzyme metabolism > molybdenum cofactor biosynthesis > molybdopterin biosynthesis > molybdopterin synthase complex > sulfur carrier component CNX7 (2)
